Tyrosine metabolism in Zunongwangia mangrovi DSM 24499
Subsystem of EMBL GEMs Zunongwangia mangrovi DSM 24499, a genome-scale metabolic model of Zunongwangia mangrovi DSM 24499. It holds 6 reactions and 4 genes.
The model file names no subsystems; reactions are grouped by the subsystem or pathway that their identifiers have in BiGG, VMH, KEGG or MetaCyc, so a group may be only a fragment of its pathway.

reaction | equation | compartment | EC | gene rule | PMID
34HPPOR: 4 Hydroxyphenylpyruvateoxygen oxidoreductase | 3-(4-Hydroxyphenyl)pyruvate + O2 => CO2 + Homogentisate | cytosol | 1.13.11.27 | WP_092539945.1 | -
HGNTOR: Homogentisateoxygen 1 2 oxidoreductase  decyclizing | O2 + Homogentisate => H+ + 4 Maleylacetoacetate | cytosol | 1.13.11.5 | WP_092539944.1 | -
MACACI: Maleylacetoacetate isomerase | 4 Maleylacetoacetate => 4 Fumarylacetoacetate | cytosol | 5.2.1.2 | - | -
FUMAC: Fumarylacetoacetase | H2O + 4 Fumarylacetoacetate => Acetoacetate + Fumarate + H+ | cytosol | 3.7.1.2 | WP_092541758.1 | -
4C2HM6SADH: 4 carboxy 2 hydroxymuconate 6 semialdehyde dehydrogenase | H2O + Nicotinamide adenine dinucleotide + 2-Hydroxy-5-carboxymethylmuconate-Semialdehyde => 2 H+ + Nicotinamide adenine dinucleotide - reduced + 5-Carboxymethyl-2-hydroxymuconate | cytosol | 1.2.1.60 | - | -
HHDDI: 2-hydroxyhepta-2,4-diene-1,7-dioate isomerase | 2-Hydroxyhepta-2-4-dienedioate <=> 2-Oxohept-3-ene-1,7-dioate | cytosol | - | WP_092542811.1 | -

Genes: WP_092539945.1, WP_092541758.1, WP_092539944.1, WP_092542811.1